One subsystem of EMBL GEMs Dyella jiangningensis SBZ 3 12, a genome-scale metabolic model of Dyella jiangningensis SBZ 3 12: 4 reactions and 4 genes.
The model file names no subsystems; reactions are grouped by the subsystem or pathway that their identifiers have in BiGG, VMH, KEGG or MetaCyc, so a group may be only a fragment of its pathway.

reaction | equation | compartment | EC | gene rule | PMID
L-alanine dehydrogenase | L-Alanine + H2O + NAD+ -> H+ + NADH + Ammonium + Pyruvate | cytosol | 1.4.1.1 | WP_038618750.1 | -
Ornithine transacetylase | N2-Acetyl-L-ornithine + L-Glutamate <-> N-Acetyl-L-glutamate + Ornithine | cytosol | 2.3.1.35 | WP_038621996.1 | -
Phenylacetate-CoA ligase (hydroxyphenylacetate) | ATP + CoA + 4-Hydroxyphenylacetate -> AMP + Diphosphate + 4 Hydroxyphenylacetyl CoA C29H42N7O18P3S | cytosol | 6.2.1.- | WP_038618239.1 | -
Phosphoserine:homoserine phosphotransferase | L-Homoserine + O-Phospho-L-serine -> O-Phospho-L-homoserine + L-Serine | cytosol | - | WP_038619424.1 | -

Subsystem: Amino Acid Metabolism